Pyruvate metabolism in Burkholderia phenoliruptrix BR3459a
Subsystem of Path2Models BMID000000142767, a genome-scale metabolic model of Burkholderia phenoliruptrix BR3459a. It holds 45 reactions and 76 genes.
The model assigns no subsystems; reactions are grouped by the KEGG pathway of their KEGG reaction, so a group may be only a fragment of its pathway. Arrows are two-way because the pipeline did not curate directions.

reaction | equation | compartment | EC | gene rule | PMID
Acetyl-CoA:acetyl-CoA C-acetyltransferase | CoA + acetoacetyl-CoA(4-) ⇌ 2 acetyl-CoA(4-) | intracellular | 2.3.1.16, 2.3.1.9 | BUPH_01938 or BUPH_02202 or BUPH_02258 or BUPH_02263 or BUPH_02481 or BUPH_04089 | -
acetyl-CoA:enzyme N6-(dihydrolipoyl)lysine S-acetyltransferase | dihydrolipoylprotein + acetyl-CoA(4-) ⇌ CoA + [Dihydrolipoyllysine-residue acetyltransferase] S-acetyldihydrolipoyllysine | intracellular | 2.3.1.12 | BUPH_02879 or BUPH_04934 or BUPH_01908 or BUPH_02878 or BUPH_02880 or BUPH_03910 or BUPH_04932 or BUPH_08496 | -
R03270 | H(+) + [Dihydrolipoyllysine-residue acetyltransferase] S-acetyldihydrolipoyllysine + Thiamine diphosphate ⇌ 2-Hydroxyethyl-ThPP + Enzyme N6-(lipoyl)lysine | intracellular | 1.2.4.1 | BUPH_02880 or BUPH_03910 or BUPH_04932 or BUPH_08496 or BUPH_01908 or BUPH_02878 or BUPH_02879 or BUPH_04934 | -
pyruvate:thiamin diphosphate acetaldehydetransferase (decarboxylating) | H(+) + H(+) + pyruvate + Thiamine diphosphate ⇌ CO(2) + 2-Hydroxyethyl-ThPP | intracellular | 1.2.4.1, 2.2.1.6, 4.1.1.1 | BUPH_02880 or BUPH_03910 or BUPH_04932 or BUPH_08496 or BUPH_03829 or BUPH_04922 or BUPH_05173 or BUPH_05174 or BUPH_05229 or BUPH_05899 or BUPH_08256 or BUPH_08504 or BUPH_01908 or BUPH_02878 or BUPH_02879 or BUPH_04934 | -
GTP:oxaloacetate carboxy-lyase (adding GTP;phosphoenolpyruvate-forming) | H(+) + oxaloacetate + GTP ⇌ CO(2) + GDP(2-) + phosphoenolpyruvate | intracellular | 4.1.1.32 | BUPH_03951 or BUPH_05369 | -
ITP:oxaloacetate carboxy-lyase (adding ITP; phosphoenolpyruvate-forming) | H(+) + CO(2) + phosphoenolpyruvate + IDP ⇌ ITP(3-) + oxaloacetate | intracellular | 4.1.1.32, 4.1.1.49 | BUPH_03951 or BUPH_05369 | -
(S)-malate:NAD+ oxidoreductase | H(+) + NADH(2-) + oxaloacetate ⇌ NAD(+) + (S)-malate | intracellular | 1.1.1.299, 1.1.1.37, 1.1.1.38 | BUPH_01453 | -
(S)-malate hydro-lyase (fumarate-forming) | H2O + fumarate(2-) ⇌ (S)-malate | intracellular | 4.2.1.2 | BUPH_01682 or BUPH_03156 | -
(S)-Malate:NADP+ oxidoreductase(oxaloacetate-decarboxylating) | CO(2) + pyruvate + NADPH ⇌ NADP(+) + (S)-malate | intracellular | 1.1.1.38, 1.1.1.39, 1.1.1.40, 4.1.1.3 | BUPH_03569 or BUPH_03666 | -
acetyl-CoA:glyoxylate C-acetyltransferase (thioester-hydrolysing, carboxymethyl-forming) | H2O + acetyl-CoA(4-) + glyoxylate ⇌ H(+) + CoA + (S)-malate | intracellular | 2.3.3.9, 4.1.3.2 | BUPH_02156 or BUPH_02771 | -
(S)-malate:NAD+ oxidoreductase (decarboxylating) | NAD(+) + (S)-malate ⇌ NADH(2-) + CO(2) + pyruvate | intracellular | 1.1.1.38, 1.1.1.39, 1.1.1.40, 4.1.1.3 | BUPH_03569 or BUPH_03666 | -
phosphate:oxaloacetate carboxy-lyase (adding phosphate;phosphoenolpyruvate-forming) | H(+) + oxaloacetate + phosphate ⇌ CO(2) + H2O + phosphoenolpyruvate | intracellular | 4.1.1.31 | BUPH_05369 or BUPH_03951 | -
pyruvate:ubiquinone oxidoreductase | H2O + pyruvate + Ubiquinone ⇌ CO(2) + acetate + Ubiquinol | intracellular | 1.2.5.1 | BUPH_00583 or BUPH_00663 | -
Acetaldehyde:NAD+ oxidoreductase | H2O + acetaldehyde + NAD(+) ⇌ 2 H(+) + NADH(2-) + acetate | intracellular | 1.17.1.4, 1.2.1.18, 1.2.1.19, 1.2.1.21, 1.2.1.22, 1.2.1.24, 1.2.1.28, 1.2.1.3, 1.2.1.31, 1.2.1.32, 1.2.1.36, 1.2.1.39, 1.2.1.41, 1.2.1.46, 1.2.1.47, 1.2.1.48, 1.2.1.5, 1.2.1.69, 1.2.1.8, 1.5.1.12 | BUPH_00975 or BUPH_01593 or BUPH_03901 or BUPH_05064 or BUPH_05335 | -
ATP:acetate phosphotransferase | acetyl phosphate(2-) + ADP ⇌ acetate + ATP | intracellular | 2.7.2.1, 2.7.2.15 | BUPH_00197 | -
ATP:acetate adenylyltransferase | H(+) + acetate + ATP ⇌ diphosphate(3-) + acetyl AMP | intracellular | 6.2.1.1 | BUPH_00398 or BUPH_01685 | -
acetyl adenylate:CoA acetyltransferase | H(+) + AMP + acetyl-CoA(4-) ⇌ CoA + acetyl AMP | intracellular | 6.2.1.1 | BUPH_00398 or BUPH_01685 | -
diphosphate:acetate phosphotransferase | acetyl phosphate(2-) + phosphate ⇌ diphosphate(3-) + acetate | intracellular | 2.7.2.12 | BUPH_00197 | -
Acetaldehyde:NADP+ oxidoreductase | H2O + NADP(+) + acetaldehyde ⇌ 2 H(+) + acetate + NADPH | intracellular | 1.2.1.3, 1.2.1.4, 1.2.1.5 | BUPH_00975 or BUPH_01593 or BUPH_03901 or BUPH_05064 or BUPH_05335 | -
Acetyl phosphate phosphohydrolase | H2O + acetyl phosphate(2-) ⇌ H(+) + acetate + phosphate | intracellular | 3.6.1.7 | BUPH_01314 | -
Acetate:CoA ligase (ADP-forming) | CoA + acetate + ATP ⇌ acetyl-CoA(4-) + ADP + phosphate | intracellular | 6.2.1.13 | BUPH_00398 or BUPH_01685 | -
acetyl-CoA:3-methyl-2-oxobutanoate C-acetyltransferase (thioester-hydrolysing, carboxymethyl-forming) | H2O + acetyl-CoA(4-) + 3-methyl-2-oxobutanoate ⇌ H(+) + CoA + (2S)-2-isopropylmalate(2-) | intracellular | 2.3.3.13, 4.1.3.12 | BUPH_02955 or BUPH_05169 | -
acetyl-CoA:2-oxoglutarate C-acetyltransferase (thioester-hydrolysing, carboxymethyl forming) | H2O + 2-oxoglutarate + acetyl-CoA(4-) ⇌ H(+) + (2R)-homocitrate + CoA | intracellular | 2.3.3.14, 4.1.3.21 | BUPH_08515 | -
acetaldehyde:NAD+ oxidoreductase (CoA-acetylating) | H(+) + NADH(2-) + acetyl-CoA(4-) ⇌ CoA + acetaldehyde + NAD(+) | intracellular | 1.2.1.10 | BUPH_05358 or BUPH_08387 | -
(S)-Lactate:NAD+ oxidoreductase | H(+) + NADH(2-) + pyruvate ⇌ (S)-lactate + NAD(+) | intracellular | 1.1.1.27 | BUPH_04681 or BUPH_04485 | -
(S)-lactaldehyde:NAD+ oxidoreductase | H2O + (S)-lactaldehyde + NAD(+) ⇌ 2 H(+) + NADH(2-) + (S)-lactate | intracellular | 1.2.1.-, 1.2.1.21, 1.2.1.22 | BUPH_02150 | -
(S)-Lactate:ferricytochrome-c 2-oxidoreductase | 2 H(+) + pyruvate + 2 ferrocytochrome c ⇌ (S)-lactate + 2 ferricytochrome c | intracellular | 1.1.2.3 | BUPH_04485 or BUPH_04681 | -
(S)-Lactate:oxaloacetate oxidoreductase | pyruvate + (S)-malate ⇌ (S)-lactate + oxaloacetate | intracellular | 1.1.99.7 | BUPH_04485 or BUPH_04681 | -
Pyruvate:carbon-dioxide ligase (ADP-forming) | pyruvate + ATP + bicarbonate ⇌ H(+) + oxaloacetate + ADP + phosphate | intracellular | 6.4.1.1 | BUPH_08182 | -
ATP:oxaloacetate carboxy-lyase (transphosphorylating;phosphoenolpyruvate-forming) | CO(2) + ADP + phosphoenolpyruvate ⇌ ATP + oxaloacetate | intracellular | 4.1.1.49 | BUPH_03951 or BUPH_05369 | -
oxaloacetate carboxy-lyase (pyruvate-forming) | H(+) + oxaloacetate ⇌ CO(2) + pyruvate | intracellular | 1.1.1.38, 1.1.1.40, 4.1.1.-, 4.1.1.3 | BUPH_08182 | -
pyruvate:ferredoxin 2-oxidoreductase (CoA-acetylating) | H(+) + CO(2) + reduced ferredoxin + acetyl-CoA(4-) ⇌ CoA + oxidized ferredoxin + pyruvate | intracellular | 1.2.7.-, 1.2.7.1 | BUPH_01908 or BUPH_02878 or BUPH_02879 or BUPH_02880 or BUPH_03910 or BUPH_04932 or BUPH_04934 or BUPH_08496 | -
ATP:pyruvate 2-O-phosphotransferase | pyruvate + ATP ⇌ H(+) + ADP + phosphoenolpyruvate | intracellular | 2.7.1.40 | BUPH_03452 or BUPH_06434 or BUPH_02831 or BUPH_02717 | -
ATP:pyruvate,water phosphotransferase | H2O + pyruvate + ATP ⇌ 2 H(+) + AMP + phosphoenolpyruvate + phosphate | intracellular | 2.7.9.2 | BUPH_02717 or BUPH_03452 or BUPH_06434 | -
NTP:pyruvate O2-phosphotransferase | pyruvate + ribonucleoside triphosphate ⇌ ribonucleoside diphosphate + phosphoenolpyruvate | intracellular | 2.7.1.40 | BUPH_03452 or BUPH_06434 or BUPH_02717 | -
pyruvaldehyde:NAD+ oxidoreductase | H2O + methylglyoxal + NAD(+) ⇌ 2 H(+) + NADH(2-) + pyruvate | intracellular | 1.2.1.22, 1.2.1.23, 1.2.1.8 | BUPH_02150 | -
enzyme N6-(dihydrolipoyl)lysine:NAD+ oxidoreductase | H(+) + NADH(2-) + Enzyme N6-(lipoyl)lysine ⇌ dihydrolipoylprotein + NAD(+) | intracellular | 1.8.1.4 | BUPH_01908 or BUPH_02878 or BUPH_00932 or BUPH_01906 or BUPH_01907 or BUPH_02879 or BUPH_02880 or BUPH_03910 or BUPH_04932 or BUPH_04934 or BUPH_08496 | -
(R)-Lactate:NAD+ oxidoreductase | H(+) + NADH(2-) + pyruvate ⇌ (R)-lactate + NAD(+) | intracellular | 1.1.1.28 | BUPH_04985 | -
(R)-Lactaldehyde:NAD+ oxidoreductase | H(+) + NADH(2-) + methylglyoxal ⇌ NAD(+) + (R)-lactaldehyde | intracellular | 1.1.1.21, 1.1.1.78, 1.1.1.79 | BUPH_00979 or BUPH_04077 or BUPH_05938 or BUPH_06636 | -
Acetyl-CoA:formate C-acetyltransferase | CoA + pyruvate ⇌ acetyl-CoA(4-) + formate | intracellular | 1.97.1.4, 2.3.1.54 | BUPH_01908 or BUPH_02878 or BUPH_02879 or BUPH_02880 or BUPH_03910 or BUPH_04932 or BUPH_04934 or BUPH_08496 | -
acetyl-CoA:phosphate acetyltransferase | CoA + acetyl phosphate(2-) ⇌ acetyl-CoA(4-) + phosphate | intracellular | 2.3.1.8 | BUPH_00044 | -
Acetyl-CoA:carbon-dioxide ligase (ADP-forming) | H(+) + malonyl-CoA(5-) + ADP + phosphate ⇌ acetyl-CoA(4-) + ATP + bicarbonate | intracellular | 6.4.1.2 | BUPH_01474 or BUPH_02795 or BUPH_03593 or BUPH_03594 | -
(S)-malate:NADP+ oxidoreductase | H(+) + oxaloacetate + NADPH ⇌ NADP(+) + (S)-malate | intracellular | 1.1.1.299, 1.1.1.82 | BUPH_01453 | -
(R)-S-Lactoylglutathione methylglyoxal-lyase (isomerizing) | methylglyoxal + glutathione ⇌ (R)-S-lactoylglutathionate(1-) | intracellular | 4.4.1.5 | BUPH_04283 or BUPH_04455 or BUPH_08381 | -
Succinate:ubiquinone oxidoreductase | succinate(2-) + Ubiquinone ⇌ Ubiquinol + fumarate(2-) | intracellular | 1.3.5.1 | BUPH_01455 or BUPH_01456 or BUPH_06764 or BUPH_06765 or BUPH_06768 | -